Bacterial chemotaxis - Candidatus Sulfurimonas baltica
KEGG pathway sbal02030
Organism: Candidatus Sulfurimonas baltica (Prokaryotes > Bacteria > Campylobacterota > Sulfurimonas)
Projected from a reference pathway through KEGG orthologs, so not all of it need apply to this organism.
Class: Cellular Processes > Cell motility

## Interactions and regulation (reference wiring, genes placed by orthology)
* Key: -> activation, -| inhibition, => induced expression, =| repressed expression, --- binding, -+- dissociation, ..> indirect effect, -/- lost interaction, ... state change.
* HUE88_02435 [cheA]/HUE88_02515 [cheA]/HUE88_06740 [cheA] -> HUE88_02430 [cheY]/HUE88_06760 [cheY]/HUE88_10280 [cheY]; HUE88_06720 [cheB]/HUE88_12575 [cheB]; HUE88_02510 [cheV]/HUE88_04400 [cheV] (phosphorylation)
* HUE88_06720 [cheB]/HUE88_12575 [cheB] -> HUE88_00830 [mcp] group (HUE88_00830 [mcp], HUE88_01660 [mcp], HUE88_02130 [mcp], HUE88_02285 [mcp], HUE88_02455 [mcp], HUE88_06205 [mcp], HUE88_06750 [mcp], HUE88_07835 [mcp], HUE88_08120 [mcp], HUE88_10155 [mcp], HUE88_12570 [mcp]) (demethylation, inhibition)
* HUE88_00830 [mcp] group -> the complex of HUE88_02520 [cheW]/HUE88_06755 [cheW] + HUE88_02435 [cheA]/HUE88_02515 [cheA]/HUE88_06740 [cheA]
* HUE88_02430 [cheY]/HUE88_06760 [cheY]/HUE88_10280 [cheY] ..> the complex of fliN/fliY + fliM + fliG
* the complex of fliN/fliY + fliM + fliG ..> the complex of HUE88_06785 [motA] + HUE88_06780 [motB]
* HUE88_06725 [cheD] -> HUE88_00830 [mcp] group
* HUE88_06735 [cheR]/HUE88_09620 [cheR]/HUE88_12580 [cheR] -> HUE88_00830 [mcp] group (methylation, inhibition)
* fliN/fliY -| HUE88_02430 [cheY]/HUE88_06760 [cheY]/HUE88_10280 [cheY] (dephosphorylation)

## Genes
* HUE88_00830: methyl-accepting chemotaxis protein [K03406]
* HUE88_01660: methyl-accepting chemotaxis protein [K03406]
* HUE88_02130: methyl-accepting chemotaxis protein [K03406]
* HUE88_02285: methyl-accepting chemotaxis protein [K03406]
* HUE88_02455: chemotaxis protein [K03406]
* HUE88_06205: hypothetical protein [K03406]
* HUE88_06750: methyl-accepting chemotaxis protein [K03406]
* HUE88_07835: methyl-accepting chemotaxis protein [K03406]
* HUE88_08120: methyl-accepting chemotaxis protein [K03406]
* HUE88_10155: chemotaxis protein [K03406]
* HUE88_12570: HAMP domain-containing protein [K03406]
* HUE88_02435: hypothetical protein [K03407; EC 2.7.13.3]
* HUE88_02515: response regulator [K03407; EC 2.7.13.3]
* HUE88_06740: chemotaxis protein CheA [K03407; EC 2.7.13.3]
* HUE88_02520: chemotaxis protein CheW [K03408]
* HUE88_06755: purine-binding chemotaxis protein CheW [K03408]
* HUE88_02430: response regulator [K03413]
* HUE88_06760: response regulator [K03413]
* HUE88_10280: response regulator [K03413]
* HUE88_06720: chemotaxis response regulator protein-glutamate methylesterase [K03412; EC 3.1.1.61, 3.5.1.44]
* HUE88_12575: chemotaxis protein CheB [K03412; EC 3.1.1.61, 3.5.1.44]
* HUE88_02510: chemotaxis protein CheV [K03415]
* HUE88_04400: chemotaxis protein CheV [K03415]
* HUE88_06725: chemotaxis protein CheD [K03411; EC 3.5.1.44]
* HUE88_06735: protein-glutamate O-methyltransferase CheR [K00575; EC 2.1.1.80]
* HUE88_09620: hypothetical protein [K00575; EC 2.1.1.80]
* HUE88_12580: protein-glutamate O-methyltransferase CheR [K00575; EC 2.1.1.80]
* fliG (HUE88_10610): flagellar motor switch protein FliG [K02410]
* fliM (HUE88_08965): flagellar motor switch protein FliM [K02416]
* fliN (HUE88_05385): flagellar motor switch protein FliN [K02417]
* fliY (HUE88_08960): flagellar motor switch protein FliY [K02417]
* HUE88_06785: motility protein A [K02556]
* HUE88_06780: OmpA family protein [K02557]
